Glycerophospholipid metabolism in Corynebacterium halotolerans YIM 70093 DSM 44683
Subsystem of EMBL GEMs Corynebacterium halotolerans YIM 70093 DSM 44683, a genome-scale metabolic model of Corynebacterium halotolerans YIM 70093 DSM 44683. It holds 87 reactions and 10 genes.
The model file names no subsystems; reactions are grouped by the subsystem or pathway that their identifiers have in BiGG, VMH, KEGG or MetaCyc, so a group may be only a fragment of its pathway.

reaction | equation | compartment | EC | gene rule | PMID
2AGPEAT120: 2-acyl-glycerophospho-ethanolamine acyltransferase (n-C12:0) | 2-Acyl-sn-glycero-3-phosphoethanolamine (n-C12:0) + ATP + Dodecanoate (n-C12:0) => AMP + Phosphatidylethanolamine (didodecanoyl, n-C12:0) + Diphosphate | cytosol | - | - | -
2AGPEAT140: 2-acyl-glycerophospho-ethanolamine acyltransferase (n-C14:0) | 2-Acyl-sn-glycero-3-phosphoethanolamine (n-C14:0) + ATP + Tetradecanoate (n-C14:0) => AMP + Phosphatidylethanolamine (ditetradecanoyl, n-C14:0) + Diphosphate | cytosol | - | - | -
2AGPEAT141: 2-acyl-glycerophospho-ethanolamine acyltransferase (n-C14:1) | 2-Acyl-sn-glycero-3-phosphoethanolamine (n-C14:1) + ATP + Tetradecenoate (n-C14:1) => AMP + Phosphatidylethanolamine (ditetradec-7-enoyl, n-C14:1) + Diphosphate | cytosol | - | - | -
2AGPEAT161: 2-acyl-glycerophospho-ethanolamine acyltransferase (n-C16:1) | 2-Acyl-sn-glycero-3-phosphoethanolamine (n-C16:1) + ATP + Hexadecenoate (n-C16:1) => AMP + Phosphatidylethanolamine (dihexadec-9enoyl, n-C16:1) + Diphosphate | cytosol | - | - | -
2AGPEAT180: 2-acyl-glycerophospho-ethanolamine acyltransferase (n-C18:0) | 2-Acyl-sn-glycero-3-phosphoethanolamine (n-C18:0) + ATP + Octadecanoate (n-C18:0) => AMP + Phosphatidylethanolamine (dioctadecanoyl, n-C18:0) + Diphosphate | cytosol | 2.3.1.40 | - | -
2AGPEAT181: 2-acyl-glycerophospho-ethanolamine acyltransferase (n-C18:1) | 2-Acyl-sn-glycero-3-phosphoethanolamine (n-C18:1) + ATP + Octadecenoate (n-C18:1) => AMP + Phosphatidylethanolamine (dioctadec-11-enoyl, n-C18:1) + Diphosphate | cytosol | - | - | -
LPLIPAL2G160: Lysophospholipase L2 (2-acylglycerophosphoglycerol, n-C16:0) | 2-Acyl-sn-glycero-3-phosphoglycerol (n-C16:0) + H2O => Glycerophosphoglycerol + H+ + Hexadecanoate (n-C16:0) | cytosol | - | - | -
GPDDA4: Glycerophosphodiester phosphodiesterase (Glycerophosphoglycerol) | Glycerophosphoglycerol + H2O => Glycerol + Glycerol 3-phosphate + H+ | cytosol | 3.1.4.46 | WP_015401983.1 | -
G3PAT160: Glycerol-3-phosphate acyltransferase (C16:0) | Glycerol 3-phosphate + Palmitoyl-ACP (n-C16:0ACP) => 1-hexadecanoyl-sn-glycerol 3-phosphate + Acyl carrier protein | cytosol | 2.3.1.15 | - | -
AGPAT160: 1-hexadecanoyl-sn-glycerol 3-phosphate O-acyltransferase (n-C16:0) | 1-hexadecanoyl-sn-glycerol 3-phosphate + Palmitoyl-ACP (n-C16:0ACP) => Acyl carrier protein + 1,2-dihexadecanoyl-sn-glycerol 3-phosphate | cytosol | 2.3.1.51 | WP_015401337.1 | -
DASYN160: CDP-diacylglycerol synthetase (n-C16:0) | CTP + H+ + 1,2-dihexadecanoyl-sn-glycerol 3-phosphate => CDP-1,2-dihexadecanoylglycerol + Diphosphate | cytosol | 2.7.7.41 | WP_015401145.1 or WP_015401189.1 | -
PGSA160: Phosphatidylglycerol synthase (n-C16:0) | CDP-1,2-dihexadecanoylglycerol + Glycerol 3-phosphate => CMP + H+ + Phosphatidylglycerophosphate (dihexadecanoyl, n-C16:0) | cytosol | 2.7.8.5 | WP_015401124.1 | -
PGPP160: Phosphatidylglycerol phosphate phosphatase (n-C16:0) | H2O + Phosphatidylglycerophosphate (dihexadecanoyl, n-C16:0) => Phosphatidylglycerol (dihexadecanoyl, n-C16:0) + Phosphate | cytosol | 3.1.3.27 | WP_015402040.1 | -
PAPA160: Phosphatidate phosphatase (n-C16:0) | H2O + 1,2-dihexadecanoyl-sn-glycerol 3-phosphate => 1,2-Diacyl-sn-glycerol (dihexadecanoyl, n-C16:0) + Phosphate | cytosol | 3.1.3.4 | WP_015402040.1 | -
DAGK160: Diacylglycerol kinase (n-C16:0) | 1,2-Diacyl-sn-glycerol (dihexadecanoyl, n-C16:0) + ATP => ADP + H+ + 1,2-dihexadecanoyl-sn-glycerol 3-phosphate | cytosol | 2.7.1.107 | WP_027004420.1 | -
G3PD1: Glycerol-3-phosphate dehydrogenase (NAD) | Glycerol 3-phosphate + NAD+ <=> Dihydroxyacetone phosphate + H+ + NADH | cytosol | 1.1.1.94 | WP_015400747.1 | -
PGSA120: Phosphatidylglycerol synthase (n-C12:0) | CDP-1,2-didodecanoylglycerol + Glycerol 3-phosphate => CMP + H+ + Phosphatidylglycerophosphate (didodecanoyl, n-C12:0) | cytosol | 2.7.8.5 | - | -
PGPP120: Phosphatidylglycerol phosphate phosphatase (n-C14:0) | H2O + Phosphatidylglycerophosphate (didodecanoyl, n-C12:0) => Phosphatidylglycerol (didodecanoyl, n-C12:0) + Phosphate | cytosol | 3.1.3.27 | WP_015402040.1 | -
PGSA140: Phosphatidylglycerol synthase (n-C14:0) | CDP-1,2-ditetradecanoylglycerol + Glycerol 3-phosphate => CMP + H+ + Phosphatidylglycerophosphate (ditetradecanoyl, n-C14:0) | cytosol | - | - | -
PGPP140: Phosphatidylglycerol phosphate phosphatase (n-C14:0) | H2O + Phosphatidylglycerophosphate (ditetradecanoyl, n-C14:0) => Phosphatidylglycerol (ditetradecanoyl, n-C14:0) + Phosphate | cytosol | - | WP_015402040.1 | -
PGSA141: Phosphatidylglycerol synthase (n-C14:1) | CDP-1,2-ditetradec-7-enoylglycerol + Glycerol 3-phosphate => CMP + H+ + Phosphatidylglycerophosphate (ditetradec-7-enoyl, n-C14:1) | cytosol | - | - | -
PGPP141: Phosphatidylglycerol phosphate phosphatase (n-C14:1) | H2O + Phosphatidylglycerophosphate (ditetradec-7-enoyl, n-C14:1) => Phosphatidylglycerol (ditetradec-7-enoyl, n-C14:1) + Phosphate | cytosol | - | WP_015402040.1 | -
PGSA161: Phosphatidylglycerol synthase (n-C16:1) | CDP-1,2-dihexadec-9-enoylglycerol + Glycerol 3-phosphate => CMP + H+ + Phosphatidylglycerophosphate (dihexadec-9-enoyl, n-C16:1) | cytosol | 2.7.8.5 | - | -
PGPP161: Phosphatidylglycerol phosphate phosphatase (n-C16:1) | H2O + Phosphatidylglycerophosphate (dihexadec-9-enoyl, n-C16:1) => Phosphatidylglycerol (dihexadec-9-enoyl, n-C16:1) + Phosphate | cytosol | 3.1.3.27 | WP_015402040.1 | -
PGSA180: Phosphatidylglycerol synthase (n-C18:0) | CDP-1,2-dioctadecanoylglycerol + Glycerol 3-phosphate => CMP + H+ + Phosphatidylglycerophosphate (dioctadecanoyl, n-C18:0) | cytosol | 2.7.8.5 | - | -
PGPP180: Phosphatidylglycerol phosphate phosphatase (n-C18:0) | H2O + Phosphatidylglycerophosphate (dioctadecanoyl, n-C18:0) => Phosphatidylglycerol (dioctadecanoyl, n-C18:0) + Phosphate | cytosol | 3.1.3.27 | WP_015402040.1 | -
PGSA181: Phosphatidylglycerol synthase (n-C18:1) | CDP-1,2-dioctadec-11-enoylglycerol + Glycerol 3-phosphate => CMP + H+ + Phosphatidylglycerophosphate (dioctadec-11-enoyl, n-C18:1) | cytosol | 2.7.8.5 | - | -
PGPP181: Phosphatidylglycerol phosphate phosphatase (n-C18:1) | H2O + Phosphatidylglycerophosphate (dioctadec-11-enoyl, n-C18:1) => Phosphatidylglycerol (dioctadec-11-enoyl, n-C18:1) + Phosphate | cytosol | 3.1.3.27 | WP_015402040.1 | -
2AGPEAT160: 2-acyl-glycerophospho-ethanolamine acyltransferase (n-C16:0) | 2-Acyl-sn-glycero-3-phosphoethanolamine (n-C16:0) + ATP + Hexadecanoate (n-C16:0) => AMP + Phosphatidylethanolamine (dihexadecanoyl, n-C16:0) + Diphosphate | cytosol | 2.3.1.40 | - | -
PGPP120pp: Phosphatidylglycerol phosphate phosphatase (periplasm, n-C14:0) | H2O + Phosphatidylglycerophosphate (didodecanoyl, n-C12:0) => Phosphatidylglycerol (didodecanoyl, n-C12:0) + Phosphate | periplasm | 3.1.3.27 | WP_015402040.1 | -
CLPNS120pp: Cardiolipin synthase (periplasmic, n-C12:0) | 2 Phosphatidylglycerol (didodecanoyl, n-C12:0) <=> Cardiolipin (tetradodecanoyl, n-C12:0) + Glycerol | periplasm | - | WP_015401154.1 or WP_015401904.1 | -
CLPNH120pp: Cardiolipin hydrolase (periplasm, n-C12:0) | Cardiolipin (tetradodecanoyl, n-C12:0) + H2O => H+ + 1,2-didodecanoyl-sn-glycerol 3-phosphate + Phosphatidylglycerol (didodecanoyl, n-C12:0) | periplasm | - | - | -
PAPA120pp: Phosphatidate phosphatase (periplasmic, n-C12:0) | H2O + 1,2-didodecanoyl-sn-glycerol 3-phosphate => 1,2-Diacyl-sn-glycerol (didodecanoyl, n-C12:0) + Phosphate | periplasm | - | WP_015402040.1 | -
CLPNS140pp: Cardiolipin synthase (periplasmic, n-C14:0) | 2 Phosphatidylglycerol (ditetradecanoyl, n-C14:0) <=> Cardiolipin (tetratetradecanoyl, n-C14:0) + Glycerol | periplasm | - | WP_015401154.1 or WP_015401904.1 | -
CLPNH140pp: Cardiolipin hydrolase (periplasm, n-C14:0) | Cardiolipin (tetratetradecanoyl, n-C14:0) + H2O => H+ + 1,2-ditetradecanoyl-sn-glycerol 3-phosphate + Phosphatidylglycerol (ditetradecanoyl, n-C14:0) | periplasm | - | - | -
PAPA140pp: Phosphatidate phosphatase (periplasmic, n-C14:0) | H2O + 1,2-ditetradecanoyl-sn-glycerol 3-phosphate => 1,2-Diacyl-sn-glycerol (ditetradecanoyl, n-C14:0) + Phosphate | periplasm | - | WP_015402040.1 | -
CLPNS141pp: Cardiolipin synthase (periplasmic, n-C14:1) | 2 Phosphatidylglycerol (ditetradec-7-enoyl, n-C14:1) <=> Cardiolipin (tetratetradec-7-enoyl, n-C14:1) + Glycerol | periplasm | - | WP_015401154.1 or WP_015401904.1 | -
CLPNH141pp: Cardiolipin hydrolase (periplasm, n-C14:1) | Cardiolipin (tetratetradec-7-enoyl, n-C14:1) + H2O => H+ + 1,2-ditetradec-7-enoyl-sn-glycerol 3-phosphate + Phosphatidylglycerol (ditetradec-7-enoyl, n-C14:1) | periplasm | - | - | -
PAPA141pp: Phosphatidate phosphatase (periplasmic, n-C14:1) | H2O + 1,2-ditetradec-7-enoyl-sn-glycerol 3-phosphate => 1,2-Diacyl-sn-glycerol (ditetradec-7-enoyl, n-C14:1) + Phosphate | periplasm | - | WP_015402040.1 | -
CLPNS160pp: Cardiolipin synthase (periplasmic, n-C16:0) | 2 Phosphatidylglycerol (dihexadecanoyl, n-C16:0) <=> Cardiolipin (tetrahexadecanoyl, n-C16:0) + Glycerol | periplasm | - | WP_015401154.1 or WP_015401904.1 | -
CLPNH160pp: Cardiolipin hydrolase (periplasm, n-C16:0) | Cardiolipin (tetrahexadecanoyl, n-C16:0) + H2O => H+ + 1,2-dihexadecanoyl-sn-glycerol 3-phosphate + Phosphatidylglycerol (dihexadecanoyl, n-C16:0) | periplasm | - | - | -
PAPA160pp: Phosphatidate phosphatase (periplasmic, n-C16:0) | H2O + 1,2-dihexadecanoyl-sn-glycerol 3-phosphate => 1,2-Diacyl-sn-glycerol (dihexadecanoyl, n-C16:0) + Phosphate | periplasm | 3.1.3.4 | WP_015402040.1 | -
PLIPA1G160pp: Phospholipase A1 (phosphatidylglycerol, n-C16:0) (periplasm) | H2O + Phosphatidylglycerol (dihexadecanoyl, n-C16:0) => 2-Acyl-sn-glycero-3-phosphoglycerol (n-C16:0) + H+ + Hexadecanoate (n-C16:0) | periplasm | - | - | -
CLPNS161pp: Cardiolipin synthase (periplasmic, n-C16:1) | 2 Phosphatidylglycerol (dihexadec-9-enoyl, n-C16:1) <=> Cardiolipin (tetrahexadec-9-enoyl, n-C16:1) + Glycerol | periplasm | - | WP_015401154.1 or WP_015401904.1 | -
CLPNH161pp: Cardiolipin hydrolase (periplasm, n-C16:1) | Cardiolipin (tetrahexadec-9-enoyl, n-C16:1) + H2O => H+ + 1,2-dihexadec-9-enoyl-sn-glycerol 3-phosphate + Phosphatidylglycerol (dihexadec-9-enoyl, n-C16:1) | periplasm | - | - | -
PAPA161pp: Phosphatidate phosphatase (periplasmic, n-C16:1) | H2O + 1,2-dihexadec-9-enoyl-sn-glycerol 3-phosphate => 1,2-Diacyl-sn-glycerol (dihexadec-9-enoyl, n-C16:1) + Phosphate | periplasm | - | WP_015402040.1 | -
CLPNS180pp: Cardiolipin synthase (periplasmic, n-C18:0) | 2 Phosphatidylglycerol (dioctadecanoyl, n-C18:0) <=> Cardiolipin (tetraoctadecanoyl, n-C18:0) + Glycerol | periplasm | - | WP_015401154.1 or WP_015401904.1 | -
CLPNH180pp: Cardiolipin hydrolase (periplasm, n-C18:0) | Cardiolipin (tetraoctadecanoyl, n-C18:0) + H2O => H+ + 1,2-dioctadecanoyl-sn-glycerol 3-phosphate + Phosphatidylglycerol (dioctadecanoyl, n-C18:0) | periplasm | - | - | -
PAPA180pp: Phosphatidate phosphatase (periplasmic, n-C18:0) | H2O + 1,2-dioctadecanoyl-sn-glycerol 3-phosphate => 1,2-Diacyl-sn-glycerol (dioctadecanoyl, n-C18:0) + Phosphate | periplasm | - | WP_015402040.1 | -
CLPNS181pp: Cardiolipin synthase (periplasmic, n-C18:1) | 2 Phosphatidylglycerol (dioctadec-11-enoyl, n-C18:1) <=> Cardiolipin (tetraoctadec-11-enoyl, n-C18:1) + Glycerol | periplasm | - | WP_015401154.1 or WP_015401904.1 | -
CLPNH181pp: Cardiolipin hydrolase (periplasm, n-C18:1) | Cardiolipin (tetraoctadec-11-enoyl, n-C18:1) + H2O => H+ + 1,2-dioctadec-11-enoyl-sn-glycerol 3-phosphate + Phosphatidylglycerol (dioctadec-11-enoyl, n-C18:1) | periplasm | - | - | -
PAPA181pp: Phosphatidate phosphatase (periplasmic, n-C18:1) | H2O + 1,2-dioctadec-11-enoyl-sn-glycerol 3-phosphate => 1,2-Diacyl-sn-glycerol (dioctadec-11-enoyl, n-C18:1) + Phosphate | periplasm | - | WP_015402040.1 | -
PGPP140pp: Phosphatidylglycerol phosphate phosphatase (periplasm, n-C14:0) | H2O + Phosphatidylglycerophosphate (ditetradecanoyl, n-C14:0) => Phosphatidylglycerol (ditetradecanoyl, n-C14:0) + Phosphate | periplasm | - | WP_015402040.1 | -
PGPP141pp: Phosphatidylglycerol phosphate phosphatase (periplasm, n-C14:1) | H2O + Phosphatidylglycerophosphate (ditetradec-7-enoyl, n-C14:1) => Phosphatidylglycerol (ditetradec-7-enoyl, n-C14:1) + Phosphate | periplasm | - | WP_015402040.1 | -
PGPP160pp: Phosphatidylglycerol phosphate phosphatase (periplasm, n-C16:0) | H2O + Phosphatidylglycerophosphate (dihexadecanoyl, n-C16:0) => Phosphatidylglycerol (dihexadecanoyl, n-C16:0) + Phosphate | periplasm | 3.1.3.27 | WP_015402040.1 | -
PGPP161pp: Phosphatidylglycerol phosphate phosphatase (periplasm, n-C16:1) | H2O + Phosphatidylglycerophosphate (dihexadec-9-enoyl, n-C16:1) => Phosphatidylglycerol (dihexadec-9-enoyl, n-C16:1) + Phosphate | periplasm | 3.1.3.27 | WP_015402040.1 | -
PGPP180pp: Phosphatidylglycerol phosphate phosphatase (periplasm, n-C18:0) | H2O + Phosphatidylglycerophosphate (dioctadecanoyl, n-C18:0) => Phosphatidylglycerol (dioctadecanoyl, n-C18:0) + Phosphate | periplasm | 3.1.3.27 | WP_015402040.1 | -
PGPP181pp: Phosphatidylglycerol phosphate phosphatase (periplasm, n-C18:1) | H2O + Phosphatidylglycerophosphate (dioctadec-11-enoyl, n-C18:1) => Phosphatidylglycerol (dioctadec-11-enoyl, n-C18:1) + Phosphate | periplasm | 3.1.3.27 | WP_015402040.1 | -
PLIPA1E120pp: Phospholipase A1 (phosphatidylethanolamine, n-C12:0) (periplasm) | H2O + Phosphatidylethanolamine (didodecanoyl, n-C12:0) => 2-Acyl-sn-glycero-3-phosphoethanolamine (n-C12:0) + Dodecanoate (n-C12:0) + H+ | periplasm | - | - | -
PLIPA1E140pp: Phospholipase A1 (phosphatidylethanolamine, n-C14:0) (periplasm) | H2O + Phosphatidylethanolamine (ditetradecanoyl, n-C14:0) => 2-Acyl-sn-glycero-3-phosphoethanolamine (n-C14:0) + H+ + Tetradecanoate (n-C14:0) | periplasm | - | - | -
PLIPA1E141pp: Phospholipase A1 (phosphatidylethanolamine, n-C14:1) (periplasm) | H2O + Phosphatidylethanolamine (ditetradec-7-enoyl, n-C14:1) => 2-Acyl-sn-glycero-3-phosphoethanolamine (n-C14:1) + H+ + Tetradecenoate (n-C14:1) | periplasm | - | - | -
PLIPA1E160pp: Phospholipase A1 (phosphatidylethanolamine, n-C16:0) (periplasm) | H2O + Phosphatidylethanolamine (dihexadecanoyl, n-C16:0) => 2-Acyl-sn-glycero-3-phosphoethanolamine (n-C16:0) + H+ + Hexadecanoate (n-C16:0) | periplasm | 3.1.1.32 | - | -
PLIPA1E161pp: Phospholipase A1 (phosphatidylethanolamine, n-C16:1) (periplasm) | H2O + Phosphatidylethanolamine (dihexadec-9enoyl, n-C16:1) => 2-Acyl-sn-glycero-3-phosphoethanolamine (n-C16:1) + H+ + Hexadecenoate (n-C16:1) | periplasm | - | - | -
PLIPA1E180pp: Phospholipase A1 (phosphatidylethanolamine, n-C18:0) (periplasm) | H2O + Phosphatidylethanolamine (dioctadecanoyl, n-C18:0) => 2-Acyl-sn-glycero-3-phosphoethanolamine (n-C18:0) + H+ + Octadecanoate (n-C18:0) | periplasm | 3.1.1.32 | - | -
PLIPA1E181pp: Phospholipase A1 (phosphatidylethanolamine, n-C18:1) (periplasm) | H2O + Phosphatidylethanolamine (dioctadec-11-enoyl, n-C18:1) => 2-Acyl-sn-glycero-3-phosphoethanolamine (n-C18:1) + H+ + Octadecenoate (n-C18:1) | periplasm | - | - | -
CDAPPA160190: CDP-Diacylglycerol pyrophostatase (C16:0, C19:0) | H2O + Cdp diacylglycerol (C16:0, C19:0) => CMP + 2 H+ + 1,2-sn-glycerol 3-phosphate | cytosol | - | - | -
DASYN160190: CDP-diacylglycerol synthetase (C16:0, C19:0) | CTP + H+ + 1,2-sn-glycerol 3-phosphate => Diphosphate + Cdp diacylglycerol (C16:0, C19:0) | cytosol | - | WP_015401189.1 | -
CDAPPA190 | H2O + Cdp diacylglycerol (C19:0, C19:0) => CMP + 2 H+ + 1,2-sn-glycerol 3-phosphate | cytosol | - | - | -
DASYN190190 | CTP + H+ + 1,2-sn-glycerol 3-phosphate => Diphosphate + Cdp diacylglycerol (C19:0, C19:0) | cytosol | - | WP_015401189.1 | -
DAGK120: Diacylglycerol kinase (n-C12:0) | 1,2-Diacyl-sn-glycerol (didodecanoyl, n-C12:0) + ATP => ADP + H+ + 1,2-didodecanoyl-sn-glycerol 3-phosphate | cytosol | - | WP_027004420.1 | -
DASYN120: CDP-diacylglycerol synthetase (n-C12:0) | CTP + H+ + 1,2-didodecanoyl-sn-glycerol 3-phosphate => CDP-1,2-didodecanoylglycerol + Diphosphate | cytosol | 2.7.7.41 | WP_015401145.1 | -
PAPA120: Phosphatidate phosphatase (n-C12:0) | H2O + 1,2-didodecanoyl-sn-glycerol 3-phosphate => 1,2-Diacyl-sn-glycerol (didodecanoyl, n-C12:0) + Phosphate | cytosol | - | WP_015402040.1 | -
DAGK140: Diacylglycerol kinase (n-C14:0) | 1,2-Diacyl-sn-glycerol (ditetradecanoyl, n-C14:0) + ATP => ADP + H+ + 1,2-ditetradecanoyl-sn-glycerol 3-phosphate | cytosol | - | WP_027004420.1 | -
DASYN140: CDP-diacylglycerol synthetase (n-C14:0) | CTP + H+ + 1,2-ditetradecanoyl-sn-glycerol 3-phosphate => CDP-1,2-ditetradecanoylglycerol + Diphosphate | cytosol | 2.7.7.41 | WP_015401145.1 | -
PAPA140: Phosphatidate phosphatase (n-C14:0) | H2O + 1,2-ditetradecanoyl-sn-glycerol 3-phosphate => 1,2-Diacyl-sn-glycerol (ditetradecanoyl, n-C14:0) + Phosphate | cytosol | - | WP_015402040.1 | -
DAGK141: Diacylglycerol kinase (n-C14:1) | 1,2-Diacyl-sn-glycerol (ditetradec-7-enoyl, n-C14:1) + ATP => ADP + H+ + 1,2-ditetradec-7-enoyl-sn-glycerol 3-phosphate | cytosol | - | WP_027004420.1 | -
DASYN141: CDP-diacylglycerol synthetase (n-C14:1) | CTP + H+ + 1,2-ditetradec-7-enoyl-sn-glycerol 3-phosphate => CDP-1,2-ditetradec-7-enoylglycerol + Diphosphate | cytosol | 2.7.7.41 | - | -
PAPA141: Phosphatidate phosphatase (n-C14:1) | H2O + 1,2-ditetradec-7-enoyl-sn-glycerol 3-phosphate => 1,2-Diacyl-sn-glycerol (ditetradec-7-enoyl, n-C14:1) + Phosphate | cytosol | - | WP_015402040.1 | -
DAGK161: Diacylglycerol kinase (n-C16:1) | 1,2-Diacyl-sn-glycerol (dihexadec-9-enoyl, n-C16:1) + ATP => ADP + H+ + 1,2-dihexadec-9-enoyl-sn-glycerol 3-phosphate | cytosol | - | WP_027004420.1 | -
DASYN161: CDP-diacylglycerol synthetase (n-C16:1) | CTP + H+ + 1,2-dihexadec-9-enoyl-sn-glycerol 3-phosphate => CDP-1,2-dihexadec-9-enoylglycerol + Diphosphate | cytosol | 2.7.7.41 | WP_015401145.1 | -
PAPA161: Phosphatidate phosphatase (n-C16:1) | H2O + 1,2-dihexadec-9-enoyl-sn-glycerol 3-phosphate => 1,2-Diacyl-sn-glycerol (dihexadec-9-enoyl, n-C16:1) + Phosphate | cytosol | - | WP_015402040.1 | -
DAGK180: Diacylglycerol kinase (n-C18:0) | 1,2-Diacyl-sn-glycerol (dioctadecanoyl, n-C18:0) + ATP => ADP + H+ + 1,2-dioctadecanoyl-sn-glycerol 3-phosphate | cytosol | - | WP_027004420.1 | -
DASYN180: CDP-diacylglycerol synthetase (n-C18:0) | CTP + H+ + 1,2-dioctadecanoyl-sn-glycerol 3-phosphate => CDP-1,2-dioctadecanoylglycerol + Diphosphate | cytosol | 2.7.7.41 | WP_015401145.1 | -
PAPA180: Phosphatidate phosphatase (n-C18:0) | H2O + 1,2-dioctadecanoyl-sn-glycerol 3-phosphate => 1,2-Diacyl-sn-glycerol (dioctadecanoyl, n-C18:0) + Phosphate | cytosol | - | WP_015402040.1 | -
DAGK181: Diacylglycerol kinase (n-C18:1) | 1,2-Diacyl-sn-glycerol (dioctadec-11-enoyl, n-C18:1) + ATP => ADP + H+ + 1,2-dioctadec-11-enoyl-sn-glycerol 3-phosphate | cytosol | - | WP_027004420.1 | -
DASYN181: CDP-diacylglycerol synthetase (n-C18:1) | CTP + H+ + 1,2-dioctadec-11-enoyl-sn-glycerol 3-phosphate => CDP-1,2-dioctadec-11-enoylglycerol + Diphosphate | cytosol | 2.7.7.41 | WP_015401145.1 | -
PAPA181: Phosphatidate phosphatase (n-C18:1) | H2O + 1,2-dioctadec-11-enoyl-sn-glycerol 3-phosphate => 1,2-Diacyl-sn-glycerol (dioctadec-11-enoyl, n-C18:1) + Phosphate | cytosol | - | WP_015402040.1 | -